FAD biosynthesis in Halorubrum californiense DSM 19288

Class: Cofactor biosynthesis. Proteins placed by automatic annotation (unreviewed entries).

Sub-pathway: FAD from FMN
Step 1 of 1: FAD synthase (EC 2.7.7.2). Genes: ribL (C463_04299, M0EHM6)
  FMN + ATP + H(+) = FAD + diphosphate [RHEA:17237]
